Organism: Solanum tuberosum
Source: PlantRegMap
Method: promoter scan with the factor's binding motif, no further support

Genes with the motif in their promoter (312):
PGSC0003DMG400000085 PGSC0003DMG400000635 PGSC0003DMG400000729 PGSC0003DMG400001689 PGSC0003DMG400001848 PGSC0003DMG400001863 PGSC0003DMG400002279 PGSC0003DMG400002590 PGSC0003DMG400002837 PGSC0003DMG400002867 PGSC0003DMG400003033 PGSC0003DMG400003334 PGSC0003DMG400003342 PGSC0003DMG400003543 PGSC0003DMG400004118 PGSC0003DMG400004128 PGSC0003DMG400004852 PGSC0003DMG400004975 PGSC0003DMG400004985 PGSC0003DMG400004986 PGSC0003DMG400004990 PGSC0003DMG400005060 PGSC0003DMG400005081 PGSC0003DMG400005178 PGSC0003DMG400005460
PGSC0003DMG400005632 PGSC0003DMG400006166 PGSC0003DMG400006261 PGSC0003DMG400006514 PGSC0003DMG400006620 PGSC0003DMG400006647 PGSC0003DMG400006874 PGSC0003DMG400007234 PGSC0003DMG400007644 PGSC0003DMG400007793 PGSC0003DMG400008030 PGSC0003DMG400008078 PGSC0003DMG400008585 PGSC0003DMG400008666 PGSC0003DMG400008928 PGSC0003DMG400009053 PGSC0003DMG400009283 PGSC0003DMG400009337 PGSC0003DMG400009608 PGSC0003DMG400009627 PGSC0003DMG400009765 PGSC0003DMG400009799 PGSC0003DMG400009802 PGSC0003DMG400010121 PGSC0003DMG400010134
PGSC0003DMG400010170 PGSC0003DMG400010415 PGSC0003DMG400010864 PGSC0003DMG400011030 PGSC0003DMG400011053 PGSC0003DMG400012037 PGSC0003DMG400012385 PGSC0003DMG400012563 PGSC0003DMG400012672 PGSC0003DMG400013191 PGSC0003DMG400013196 PGSC0003DMG400013430 PGSC0003DMG400013714 PGSC0003DMG400014103 PGSC0003DMG400014420 PGSC0003DMG400014492 PGSC0003DMG400014565 PGSC0003DMG400014700 PGSC0003DMG400015426 PGSC0003DMG400016008 PGSC0003DMG400016081 PGSC0003DMG400016729 PGSC0003DMG400016751 PGSC0003DMG400016824 PGSC0003DMG400017352
PGSC0003DMG400017612 PGSC0003DMG400017820 PGSC0003DMG400018332 PGSC0003DMG400018714 PGSC0003DMG400018838 PGSC0003DMG400018839 PGSC0003DMG400019025 PGSC0003DMG400019128 PGSC0003DMG400019137 PGSC0003DMG400019573 PGSC0003DMG400019576 PGSC0003DMG400020394 PGSC0003DMG400021405 PGSC0003DMG400021547 PGSC0003DMG400022015 PGSC0003DMG400022154 PGSC0003DMG400022169 PGSC0003DMG400022715 PGSC0003DMG400022823 PGSC0003DMG400023003 PGSC0003DMG400023339 PGSC0003DMG400023487 PGSC0003DMG400023497 PGSC0003DMG400023774 PGSC0003DMG400023812
PGSC0003DMG400023930 PGSC0003DMG400024502 PGSC0003DMG400024591 PGSC0003DMG400025100 PGSC0003DMG400025404 PGSC0003DMG400025730 PGSC0003DMG400026148 PGSC0003DMG400026335 PGSC0003DMG400026665 PGSC0003DMG400026807 PGSC0003DMG400027203 PGSC0003DMG400027452 PGSC0003DMG400027454 PGSC0003DMG400027921 PGSC0003DMG400027941 PGSC0003DMG400028215 PGSC0003DMG400028676 PGSC0003DMG400029350 PGSC0003DMG400029540 PGSC0003DMG400029838 PGSC0003DMG400030496 PGSC0003DMG400030556 PGSC0003DMG400030618 PGSC0003DMG400030860 PGSC0003DMG400030902
PGSC0003DMG400030951 PGSC0003DMG400031339 PGSC0003DMG400031764 PGSC0003DMG400032151 PGSC0003DMG400032208 PGSC0003DMG400032276 PGSC0003DMG400032821 PGSC0003DMG400033035 PGSC0003DMG400033576 PGSC0003DMG400033904 PGSC0003DMG400034326 PGSC0003DMG400034333 PGSC0003DMG400034382 PGSC0003DMG400034392 PGSC0003DMG400034396 PGSC0003DMG400034400 PGSC0003DMG400034426 PGSC0003DMG400034461 PGSC0003DMG400034683 PGSC0003DMG400034749 PGSC0003DMG400034751 PGSC0003DMG400034862 PGSC0003DMG400034876 PGSC0003DMG400034918 PGSC0003DMG400034976
PGSC0003DMG400034993 PGSC0003DMG400035041 PGSC0003DMG400035054 PGSC0003DMG400035230 PGSC0003DMG400035349 PGSC0003DMG400035437 PGSC0003DMG400035576 PGSC0003DMG400035596 PGSC0003DMG400035643 PGSC0003DMG400035740 PGSC0003DMG400035800 PGSC0003DMG400035904 PGSC0003DMG400035949 PGSC0003DMG400036185 PGSC0003DMG400036235 PGSC0003DMG400036257 PGSC0003DMG400036307 PGSC0003DMG400036379 PGSC0003DMG400036479 PGSC0003DMG400036590 PGSC0003DMG400036712 PGSC0003DMG400036830 PGSC0003DMG400036837 PGSC0003DMG400036916 PGSC0003DMG400036934
PGSC0003DMG400036992 PGSC0003DMG400037062 PGSC0003DMG400037089 PGSC0003DMG400037132 PGSC0003DMG400037169 PGSC0003DMG400037285 PGSC0003DMG400037609 PGSC0003DMG400037690 PGSC0003DMG400037932 PGSC0003DMG400038085 PGSC0003DMG400038273 PGSC0003DMG400038473 PGSC0003DMG400038526 PGSC0003DMG400038618 PGSC0003DMG400038719 PGSC0003DMG400038726 PGSC0003DMG400038749 PGSC0003DMG400038764 PGSC0003DMG400038833 PGSC0003DMG400039202 PGSC0003DMG400039265 PGSC0003DMG400039284 PGSC0003DMG400039361 PGSC0003DMG400039427 PGSC0003DMG400039436
PGSC0003DMG400039490 PGSC0003DMG400039555 PGSC0003DMG400039577 PGSC0003DMG400039669 PGSC0003DMG400039806 PGSC0003DMG400039854 PGSC0003DMG400039980 PGSC0003DMG400039982 PGSC0003DMG400040239 PGSC0003DMG400040242 PGSC0003DMG400040268 PGSC0003DMG400040318 PGSC0003DMG400040377 PGSC0003DMG400040435 PGSC0003DMG400040532 PGSC0003DMG400040678 PGSC0003DMG400040801 PGSC0003DMG400040902 PGSC0003DMG400041028 PGSC0003DMG400041453 PGSC0003DMG400041550 PGSC0003DMG400041663 PGSC0003DMG400041673 PGSC0003DMG400041959 PGSC0003DMG400042011
PGSC0003DMG400042069 PGSC0003DMG400042209 PGSC0003DMG400042344 PGSC0003DMG400042436 PGSC0003DMG400042602 PGSC0003DMG400042701 PGSC0003DMG400042805 PGSC0003DMG400042865 PGSC0003DMG400043159 PGSC0003DMG400043219 PGSC0003DMG400043460 PGSC0003DMG400043462 PGSC0003DMG400043531 PGSC0003DMG400043600 PGSC0003DMG400043646 PGSC0003DMG400043677 PGSC0003DMG400043807 PGSC0003DMG400043834 PGSC0003DMG400043977 PGSC0003DMG400044049 PGSC0003DMG400044104 PGSC0003DMG400044168 PGSC0003DMG400044174 PGSC0003DMG400044186 PGSC0003DMG400044256
PGSC0003DMG400044481 PGSC0003DMG400044482 PGSC0003DMG400044501 PGSC0003DMG400044587 PGSC0003DMG400044625 PGSC0003DMG400044871 PGSC0003DMG400044919 PGSC0003DMG400045029 PGSC0003DMG400045278 PGSC0003DMG400045558 PGSC0003DMG400045563 PGSC0003DMG400045626 PGSC0003DMG400045687 PGSC0003DMG400045954 PGSC0003DMG400045966 PGSC0003DMG400046130 PGSC0003DMG400046195 PGSC0003DMG400046212 PGSC0003DMG400046220 PGSC0003DMG400046221 PGSC0003DMG400046252 PGSC0003DMG400046329 PGSC0003DMG400046375 PGSC0003DMG400046436 PGSC0003DMG400046449
PGSC0003DMG400046475 PGSC0003DMG400046629 PGSC0003DMG400046721 PGSC0003DMG400046786 PGSC0003DMG400046791 PGSC0003DMG400046979 PGSC0003DMG400047015 PGSC0003DMG400047058 PGSC0003DMG400047112 PGSC0003DMG400047118 PGSC0003DMG400047172 PGSC0003DMG400047179 PGSC0003DMG400047265 PGSC0003DMG400047275 PGSC0003DMG400047286 PGSC0003DMG401000056 PGSC0003DMG401000524 PGSC0003DMG401001731 PGSC0003DMG401004281 PGSC0003DMG401012656 PGSC0003DMG401016322 PGSC0003DMG401022175 PGSC0003DMG401022475 PGSC0003DMG401025689 PGSC0003DMG401026086
PGSC0003DMG401028577 PGSC0003DMG401032565 PGSC0003DMG402006332 PGSC0003DMG402008332 PGSC0003DMG402009319 PGSC0003DMG402012656 PGSC0003DMG402012981 PGSC0003DMG402014948 PGSC0003DMG402015362 PGSC0003DMG402021989 PGSC0003DMG402029763 PGSC0003DMG403030312

Regulon: PGSC0003DMG400016418 targets
